Pentose phosphate pathway in Streptococcus agalactiae 2603VR

Genome GCF_000007265.1 (Bacilli); 6 of 8 orthologous groups present.

- Pgl, 6-phosphogluconolactonase (COG0363; EC 3.1.1.31): SAG_RS06775 (WP_001263956.1, 233 aa)
- Rpe, Ribulose-5-phosphate 3-epimerase (COG0036; EC 5.1.3.1): SAG_RS11450 (WP_000106173.1, 220 aa)
- RpiA, Ribose 5-phosphate isomerase A (COG0120; EC 5.3.1.6): SAG_RS08640 (WP_000343882.1, 223 aa)
- RpiB, Ribose 5-phosphate isomerase B (COG0698; EC 5.3.1.6): SAG_RS12070 (WP_000684791.1, 212 aa), SAG_RS12195 (WP_000686152.1, 171 aa), SAG_RS12200 (WP_000152527.1, 141 aa)
- TktA, Transketolase (COG0021; EC 2.2.1.1): SAG_RS04155 (WP_000141872.1, 661 aa)
- TalB, Transaldolase (COG0176; EC 2.2.1.2): SAG_RS04420 (WP_000394891.1, 222 aa), SAG_RS11615 (WP_000873297.1, 215 aa)
Not found in this genome: Zwf (COG0364), Gnd (COG0362)
